Methionine Metabolism in Acidisphaera rubrifaciens HS AP3
Subsystem of EMBL GEMs Acidisphaera rubrifaciens HS AP3, a genome-scale metabolic model of Acidisphaera rubrifaciens HS AP3. It holds 14 reactions and 15 genes.
The model file names no subsystems; reactions are grouped by the subsystem or pathway that their identifiers have in BiGG, VMH, KEGG or MetaCyc, so a group may be only a fragment of its pathway.

reaction | equation | compartment | EC | gene rule | PMID
Adenosylhomocysteinase | S-Adenosyl-L-homocysteine + H2O ⇌ Adenosine + L-Homocysteine | cytosol | 3.3.1.1 | WP_048861398.1 | -
Cystathionine beta synthase | L-Homocysteine + L-Serine → L-Cystathionine + H2O | cytosol | 4.2.1.22 | WP_048863298.1 | -
Cystathionine b-lyase | L-Cystathionine + H2O → L-Homocysteine + Ammonium + Pyruvate | cytosol | 4.4.1.8 | WP_048860509.1 or WP_048861432.1 | -
Methionine synthase | 5-Methyltetrahydrofolate + L-Homocysteine → H+ + L-Methionine + 5,6,7,8-Tetrahydrofolate | cytosol | 2.1.1.13 | WP_048860700.1 | -
Methionine adenosyltransferase | ATP + H2O + L-Methionine → S-Adenosyl-L-methionine + Phosphate + Diphosphate | cytosol | 2.5.1.6 | WP_048860539.1 | -
Methionine oxidation (spontaneous) | Hydrogen peroxide + L-Methionine → H2O + L-Methionine Sulfoxide | cytosol | - | none (spontaneous) | -
L-methionine-S-oxide reductase | L-Methionine Sulfoxide + Reduced thioredoxin → H2O + L-Methionine + Oxidized thioredoxin | cytosol | 1.8.4.14 | WP_048860218.1 or (WP_048860218.1 and WP_048861571.1) or (WP_048860218.1 and WP_048862136.1) or (WP_048860218.1 and WP_048863041.1) | -
Methionine oxidation 2 (spontaneous) | Hydrogen peroxide + L-Methionine → H2O + L-methionine-R-sulfoxide | cytosol | - | none (spontaneous) | -
L-methionine-R-sulfoxide reductase | L-methionine-R-sulfoxide + Reduced thioredoxin → H2O + L-Methionine + Oxidized thioredoxin | cytosol | 1.8.4.14 | WP_048859931.1 or WP_048860218.1 or (WP_048859931.1 and WP_048861571.1) or (WP_048859931.1 and WP_048862136.1) or (WP_048859931.1 and WP_048863041.1) | -
Homoserine O trans acetylase | Acetyl-CoA + L-Homoserine ⇌ CoA + O Acetyl L homoserine | cytosol | 2.3.1.31 | WP_048860290.1 or WP_048860948.1 or WP_048861432.1 or (WP_048860293.1 and WP_048860295.1) | -
O acetylhomoserine  thiol  lyase | Hydrogen sulfide + O Acetyl L homoserine → Acetate + H+ + L-Homocysteine | cytosol | 2.5.1.49 | WP_048861432.1 | -
Homoserine O-succinyltransferase | L-Homoserine + Succinyl-CoA → CoA + O-Succinyl-L-homoserine | cytosol | 2.3.1.46 | - | -
O-succinylhomoserine lyase (L-cysteine) | L-Cysteine + O-Succinyl-L-homoserine → L-Cystathionine + H+ + Succinate | cytosol | 2.5.1.48 | WP_048861432.1 | -
O-succinylhomoserine lyase (H2S) | Hydrogen sulfide + O-Succinyl-L-homoserine → H+ + L-Homocysteine + Succinate | cytosol | 2.5.1.48 | WP_048861432.1 | -